A KEGG organism pathway
Organism: Streptomyces tubercidicus (Prokaryotes > Bacteria > Actinomycetota > Streptomyces)
Projected from a reference pathway through KEGG orthologs, so not all of it need apply to this organism.

Reactions:
- Demethylphosphinothricin => N-Acetyldemethylphosphinothricin. Demethylphosphinothricin + Acetyl-CoA <=> N-Acetyldemethylphosphinothricin + CoA (R08871, EC 2.3.1.183). Catalysed by phosphinothricin acetyltransferase: STRTU_004150.
- L-Phosphinothricin => N-Acetylphosphinothricin. Acetyl-CoA + L-Phosphinothricin <=> CoA + N-Acetylphosphinothricin (R08938, EC 2.3.1.183). Catalysed by phosphinothricin acetyltransferase: STRTU_004150.
- N-Monomethyl-2-aminoethylphosphonate => Phosphonoacetaldehyde. N-Monomethyl-2-aminoethylphosphonate + Oxygen + H2O <=> Phosphonoacetaldehyde + Methylamine + Hydrogen peroxide (R13384, EC 1.5.3.27). Catalysed by 2-(methylaminoethyl)phosphonate oxidase: STRTU_004528.
- 2-Aminoethylphosphonate => Phosphonoacetaldehyde. 2-Aminoethylphosphonate + Oxygen + H2O <=> Phosphonoacetaldehyde + Ammonia + Hydrogen peroxide (R13389, EC 1.5.3.27). Catalysed by 2-(methylaminoethyl)phosphonate oxidase: STRTU_004528.

Name of this pathway: Phosphonate and phosphinate metabolism - Streptomyces tubercidicus
KEGG pathway stud00440
Class: Metabolism > Metabolism of other amino acids
